A KEGG organism pathway
Organism: Candidatus Fokinia solitaria (Prokaryotes > Bacteria > Alphaproteobacteria > Fokinia)
Genes are placed on KEGG's reference pathway by orthology. The organism may not use every step.

Genes
Fsol_00627: Single-stranded-DNA-specific exonuclease RecJ [K07462; EC 3.1.-.-]
Fsol_00727: Single-stranded DNA-binding protein [K03111]
Fsol_00742: Putative single-stranded DNA-binding protein [K03111]
Fsol_00593: DNA replication and repair protein RecF [K03629]
Fsol_00693: Recombination protein RecR [K06187]
Fsol_00354: Protein RecA [K03553]
Fsol_00133: Holliday junction ATP-dependent DNA helicase RuvA [K03550]
Fsol_00559: Holliday junction ATP-dependent DNA helicase RuvB [K03551; EC 5.6.2.4]
Fsol_00301: Crossover junction endodeoxyribonuclease RuvC [K01159; EC 3.1.21.10]
Fsol_00118: ATP-dependent RecD-like DNA helicase [K03581; EC 3.1.11.5]
Fsol_00585: DNA polymerase III subunit alpha [K02337; EC 2.7.7.7]
Fsol_00424: DNA polymerase III subunit beta [K02338; EC 2.7.7.7]
Fsol_00666: DNA polymerase III subunit tau [K02343; EC 2.7.7.7]
Fsol_00568: putative DNA polymerase III subunit delta' [K02341; EC 2.7.7.7]
Fsol_00699: DNA polymerase III subunit epsilon [K02342; EC 2.7.7.7]
Fsol_00412: DNA polymerase III subunit chi [K02339; EC 2.7.7.7]
Fsol_00757: Primosomal protein N' [K04066; EC 5.6.2.4]

The pathway described above: Homologous recombination - Candidatus Fokinia solitaria
KEGG pathway fso03440
Class: Genetic Information Processing > Replication and repair

Homologous recombination (HR) is essential for the accurate repair of DNA double-strand breaks (DSBs), potentially lethal lesions. HR takes place in the late S-G2 phase of the cell cycle and involves the generation of a single-stranded region of DNA, followed by strand invasion, formation of a Holliday junction, DNA synthesis using the intact strand as a template, branch migration and resolution. It is investigated that RecA/Rad51 family proteins play a central role. The breast cancer susceptibility protein Brca2 and the RecQ helicase BLM (Bloom syndrome mutated) are tumor suppressors that maintain genome integrity, at least in part, through HR.
